N(7)-methylguanine-tRNA biosynthesis in Sulfuricaulis limicola

Class: tRNA modification. Proteins placed by automatic annotation (unreviewed entries).

Member: tRNA (guanine(46)-N(7))-methyltransferase (EC 2.1.1.33). Genes: trmB (SCL_0189, A0A1B4XCJ0)
  guanosine(46) in tRNA + S-adenosyl-L-methionine = N(7)-methylguanosine(46) in tRNA + S-adenosyl-L-homocysteine [RHEA:42708]
